Path2Models BMID000000141763: Indole alkaloid biosynthesis
Organism: Leishmania major strain Friedlin
1 reaction.
The model assigns no subsystems; reactions are grouped by the KEGG pathway of their KEGG reaction, so a group may be only a fragment of its pathway. Arrows are two-way because the pipeline did not curate directions.

1. L-Tryptophan decarboxy-lyase (MNXR3344_i), EC 4.1.1.28
   H(+) + L-tryptophan zwitterion <-> CO(2) + tryptaminium  (intracellular)